A KEGG organism pathway
Organism: Anopheles albimanus (Eukaryotes > Animals > Insects > Diptera)
Projected from a reference pathway through KEGG orthologs, so not all of it need apply to this organism.

## Reactions
- (1R,2S)-Naphthalene 1,2-oxide => (1R)-Hydroxy-(2R)-glutathionyl-1,2-dihydronaphthalene. (1R,2S)-Naphthalene 1,2-oxide + Glutathione <=> (1R)-Hydroxy-(2R)-glutathionyl-1,2-dihydronaphthalene (R07002, EC 2.5.1.18). Catalysed by glutathione S-transferase: 118456162, 118456190, 118456197, 118456850, 118456851, 118456852, 118456854, 118457033, 118457034, 118457170, 118457171, 118458048, 118458050, 118458051, 118458646, 118467292, 118467490, 118467500, GstD11 (118458940), gfzf (118459452), 118459702, 118468924, 118460052, 118461650, Mgstl (118461663); prostaglandin-H2 D-isomerase / glutathione transferase: GstS1 (118462638).
- 1,2-Dihydronaphthalene-1,2-diol => Naphthalene-1,2-diol. 1,2-Dihydronaphthalene-1,2-diol + NADP+ <=> Naphthalene-1,2-diol + NADPH + H+ (R07015, EC 1.3.1.20). Catalysed by dihydrodiol dehydrogenase / D-xylose 1-dehydrogenase (NADP): 118457812, 118459647.
- (1S,2R)-Naphthalene 1,2-oxide => (1R)-Glutathionyl-(2R)-hydroxy-1,2-dihydronaphthalene. (1S,2R)-Naphthalene 1,2-oxide + Glutathione <=> (1R)-Glutathionyl-(2R)-hydroxy-1,2-dihydronaphthalene (R07003, EC 2.5.1.18). Catalysed by glutathione S-transferase: 118456162, 118456190, 118456197, 118456850, 118456851, 118456852, 118456854, 118457033, 118457034, 118457170, 118457171, 118458048, 118458050, 118458051, 118458646, 118467292, 118467490, 118467500, GstD11, gfzf, 118459702, 118468924, 118460052, 118461650, Mgstl; prostaglandin-H2 D-isomerase / glutathione transferase: GstS1.
- (1S,2R)-Naphthalene 1,2-oxide => (1S)-Hydroxy-(2S)-glutathionyl-1,2-dihydronaphthalene. (1S,2R)-Naphthalene 1,2-oxide + Glutathione <=> (1S)-Hydroxy-(2S)-glutathionyl-1,2-dihydronaphthalene (R07004, EC 2.5.1.18). Catalysed by glutathione S-transferase: 118456162, 118456190, 118456197, 118456850, 118456851, 118456852, 118456854, 118457033, 118457034, 118457170, 118457171, 118458048, 118458050, 118458051, 118458646, 118467292, 118467490, 118467500, GstD11, gfzf, 118459702, 118468924, 118460052, 118461650, Mgstl; prostaglandin-H2 D-isomerase / glutathione transferase: GstS1.
- 1-Nitronaphthalene-7,8-oxide => 1-Nitro-7-hydroxy-8-glutathionyl-7,8-dihydronaphthalene. 1-Nitronaphthalene-7,8-oxide + Glutathione <=> 1-Nitro-7-hydroxy-8-glutathionyl-7,8-dihydronaphthalene (R07023, EC 2.5.1.18). Catalysed by glutathione S-transferase: 118456162, 118456190, 118456197, 118456850, 118456851, 118456852, 118456854, 118457033, 118457034, 118457170, 118457171, 118458048, 118458050, 118458051, 118458646, 118467292, 118467490, 118467500, GstD11, gfzf, 118459702, 118468924, 118460052, 118461650, Mgstl; prostaglandin-H2 D-isomerase / glutathione transferase: GstS1.
- 1-Nitronaphthalene-7,8-oxide => 1-Nitro-7-glutathionyl-8-hydroxy-7,8-dihydronaphthalene. 1-Nitronaphthalene-7,8-oxide + Glutathione <=> 1-Nitro-7-glutathionyl-8-hydroxy-7,8-dihydronaphthalene (R07024, EC 2.5.1.18). Catalysed by glutathione S-transferase: 118456162, 118456190, 118456197, 118456850, 118456851, 118456852, 118456854, 118457033, 118457034, 118457170, 118457171, 118458048, 118458050, 118458051, 118458646, 118467292, 118467490, 118467500, GstD11, gfzf, 118459702, 118468924, 118460052, 118461650, Mgstl; prostaglandin-H2 D-isomerase / glutathione transferase: GstS1.
- 1-Nitronaphthalene-5,6-oxide => 1-Nitro-5-hydroxy-6-glutathionyl-5,6-dihydronaphthalene. 1-Nitronaphthalene-5,6-oxide + Glutathione <=> 1-Nitro-5-hydroxy-6-glutathionyl-5,6-dihydronaphthalene (R07025, EC 2.5.1.18). Catalysed by glutathione S-transferase: 118456162, 118456190, 118456197, 118456850, 118456851, 118456852, 118456854, 118457033, 118457034, 118457170, 118457171, 118458048, 118458050, 118458051, 118458646, 118467292, 118467490, 118467500, GstD11, gfzf, 118459702, 118468924, 118460052, 118461650, Mgstl; prostaglandin-H2 D-isomerase / glutathione transferase: GstS1.
- 1-Nitronaphthalene-5,6-oxide => 1-Nitro-5-glutathionyl-6-hydroxy-5,6-dihydronaphthalene. 1-Nitronaphthalene-5,6-oxide + Glutathione <=> 1-Nitro-5-glutathionyl-6-hydroxy-5,6-dihydronaphthalene (R07026, EC 2.5.1.18). Catalysed by glutathione S-transferase: 118456162, 118456190, 118456197, 118456850, 118456851, 118456852, 118456854, 118457033, 118457034, 118457170, 118457171, 118458048, 118458050, 118458051, 118458646, 118467292, 118467490, 118467500, GstD11, gfzf, 118459702, 118468924, 118460052, 118461650, Mgstl; prostaglandin-H2 D-isomerase / glutathione transferase: GstS1.
- Bromobenzene-3,4-oxide => 3,4-Dihydro-3-hydroxy-4-S-glutathionyl bromobenzene. Bromobenzene-3,4-oxide + Glutathione <=> 3,4-Dihydro-3-hydroxy-4-S-glutathionyl bromobenzene (R07069, EC 2.5.1.18). Catalysed by glutathione S-transferase: 118456162, 118456190, 118456197, 118456850, 118456851, 118456852, 118456854, 118457033, 118457034, 118457170, 118457171, 118458048, 118458050, 118458051, 118458646, 118467292, 118467490, 118467500, GstD11, gfzf, 118459702, 118468924, 118460052, 118461650, Mgstl; prostaglandin-H2 D-isomerase / glutathione transferase: GstS1.
- Bromobenzene-2,3-oxide => 2,3-Dihydro-2-S-glutathionyl-3-hydroxy bromobenzene. Bromobenzene-2,3-oxide + Glutathione <=> 2,3-Dihydro-2-S-glutathionyl-3-hydroxy bromobenzene (R07070, EC 2.5.1.18). Catalysed by glutathione S-transferase: 118456162, 118456190, 118456197, 118456850, 118456851, 118456852, 118456854, 118457033, 118457034, 118457170, 118457171, 118458048, 118458050, 118458051, 118458646, 118467292, 118467490, 118467500, GstD11, gfzf, 118459702, 118468924, 118460052, 118461650, Mgstl; prostaglandin-H2 D-isomerase / glutathione transferase: GstS1.
- Benzo[a]pyrene-7,8-dihydrodiol => 7,8-Dihydro-7-hydroxy-8-S-glutathionyl-benzo[a]pyrene. Benzo[a]pyrene-7,8-dihydrodiol + Glutathione <=> 7,8-Dihydro-7-hydroxy-8-S-glutathionyl-benzo[a]pyrene + H2O (R07084, EC 2.5.1.18). Catalysed by glutathione S-transferase: 118456162, 118456190, 118456197, 118456850, 118456851, 118456852, 118456854, 118457033, 118457034, 118457170, 118457171, 118458048, 118458050, 118458051, 118458646, 118467292, 118467490, 118467500, GstD11, gfzf, 118459702, 118468924, 118460052, 118461650, Mgstl; prostaglandin-H2 D-isomerase / glutathione transferase: GstS1.
- Benzo[a]pyrene-4,5-oxide => 4,5-Dihydro-4-hydroxy-5-S-glutathionyl-benzo[a]pyrene. Benzo[a]pyrene-4,5-oxide + Glutathione <=> 4,5-Dihydro-4-hydroxy-5-S-glutathionyl-benzo[a]pyrene (R07083, EC 2.5.1.18). Catalysed by glutathione S-transferase: 118456162, 118456190, 118456197, 118456850, 118456851, 118456852, 118456854, 118457033, 118457034, 118457170, 118457171, 118458048, 118458050, 118458051, 118458646, 118467292, 118467490, 118467500, GstD11, gfzf, 118459702, 118468924, 118460052, 118461650, Mgstl; prostaglandin-H2 D-isomerase / glutathione transferase: GstS1.
- 2,2-Dichloroacetaldehyde => S-(2,2-Dichloro-1-hydroxy)ethyl glutathione. 2,2-Dichloroacetaldehyde + Glutathione <=> S-(2,2-Dichloro-1-hydroxy)ethyl glutathione (R07091, EC 2.5.1.18). Catalysed by glutathione S-transferase: 118456162, 118456190, 118456197, 118456850, 118456851, 118456852, 118456854, 118457033, 118457034, 118457170, 118457171, 118458048, 118458050, 118458051, 118458646, 118467292, 118467490, 118467500, GstD11, gfzf, 118459702, 118468924, 118460052, 118461650, Mgstl; prostaglandin-H2 D-isomerase / glutathione transferase: GstS1.
- 1,1-Dichloroethylene epoxide => 2-(S-Glutathionyl)acetyl chloride. 1,1-Dichloroethylene epoxide + Glutathione <=> 2-(S-Glutathionyl)acetyl chloride + Hydrochloric acid (R07092, EC 2.5.1.18). Catalysed by glutathione S-transferase: 118456162, 118456190, 118456197, 118456850, 118456851, 118456852, 118456854, 118457033, 118457034, 118457170, 118457171, 118458048, 118458050, 118458051, 118458646, 118467292, 118467490, 118467500, GstD11, gfzf, 118459702, 118468924, 118460052, 118461650, Mgstl; prostaglandin-H2 D-isomerase / glutathione transferase: GstS1.
- 2-(S-Glutathionyl)acetyl chloride => 2-(S-Glutathionyl)acetyl glutathione. 2-(S-Glutathionyl)acetyl chloride + Glutathione <=> 2-(S-Glutathionyl)acetyl glutathione + Hydrochloric acid (R07094, EC 2.5.1.18). Catalysed by glutathione S-transferase: 118456162, 118456190, 118456197, 118456850, 118456851, 118456852, 118456854, 118457033, 118457034, 118457170, 118457171, 118458048, 118458050, 118458051, 118458646, 118467292, 118467490, 118467500, GstD11, gfzf, 118459702, 118468924, 118460052, 118461650, Mgstl; prostaglandin-H2 D-isomerase / glutathione transferase: GstS1.
- Chloroacetyl chloride => S-(2-Chloroacetyl)glutathione. Chloroacetyl chloride + Glutathione <=> S-(2-Chloroacetyl)glutathione + Hydrochloric acid (R07093, EC 2.5.1.18). Catalysed by glutathione S-transferase: 118456162, 118456190, 118456197, 118456850, 118456851, 118456852, 118456854, 118457033, 118457034, 118457170, 118457171, 118458048, 118458050, 118458051, 118458646, 118467292, 118467490, 118467500, GstD11, gfzf, 118459702, 118468924, 118460052, 118461650, Mgstl; prostaglandin-H2 D-isomerase / glutathione transferase: GstS1.
- Chloral hydrate => Trichloroacetate. Chloral hydrate + NAD+ <=> Trichloroacetate + NADH + H+ (R07104, EC 1.2.1.5). Catalysed by aldehyde dehydrogenase (NAD(P)+): Aldh-III (118465045).
- Chloral hydrate => Trichloroethanol. Chloral hydrate + NADH + H+ <=> Trichloroethanol + NAD+ + H2O (R07105, EC 1.1.1.1). Catalysed by S-(hydroxymethyl)glutathione dehydrogenase / alcohol dehydrogenase: Fdh (118466564).
- Trichloroethanol <=> Trichloroethanol glucuronide. Trichloroethanol + UDP-glucuronate <=> Trichloroethanol glucuronide + UDP (R07106, EC 2.4.1.17). Catalysed by glucuronosyltransferase: 118462052, 118463140, 118463234, 118463542, 118464294, 118456745, 118456891, 118456892, 118457269, 118466655, 118466656, 118466713, 118458804, 118467702, 118467703, 118468719.
- Trichloroethene => S-(1,2-Dichlorovinyl)glutathione. Trichloroethene + Glutathione <=> S-(1,2-Dichlorovinyl)glutathione + Hydrochloric acid (R07100, EC 2.5.1.18). Catalysed by glutathione S-transferase: 118456162, 118456190, 118456197, 118456850, 118456851, 118456852, 118456854, 118457033, 118457034, 118457170, 118457171, 118458048, 118458050, 118458051, 118458646, 118467292, 118467490, 118467500, GstD11, gfzf, 118459702, 118468924, 118460052, 118461650, Mgstl; prostaglandin-H2 D-isomerase / glutathione transferase: GstS1.
- 2-Bromoacetaldehyde => S-(Formylmethyl)glutathione. 2-Bromoacetaldehyde + Glutathione <=> S-(Formylmethyl)glutathione + Hydrobromic acid (R07116, EC 2.5.1.18). Catalysed by glutathione S-transferase: 118456162, 118456190, 118456197, 118456850, 118456851, 118456852, 118456854, 118457033, 118457034, 118457170, 118457171, 118458048, 118458050, 118458051, 118458646, 118467292, 118467490, 118467500, GstD11, gfzf, 118459702, 118468924, 118460052, 118461650, Mgstl; prostaglandin-H2 D-isomerase / glutathione transferase: GstS1.
- 1,2-Dibromoethane => Glutathione episulfonium ion. 1,2-Dibromoethane + Glutathione + H+ <=> Glutathione episulfonium ion + 2 Hydrobromic acid (R07113, EC 2.5.1.18). Catalysed by glutathione S-transferase: 118456162, 118456190, 118456197, 118456850, 118456851, 118456852, 118456854, 118457033, 118457034, 118457170, 118457171, 118458048, 118458050, 118458051, 118458646, 118467292, 118467490, 118467500, GstD11, gfzf, 118459702, 118468924, 118460052, 118461650, Mgstl; prostaglandin-H2 D-isomerase / glutathione transferase: GstS1.
- Aflatoxin B1-exo-8,9-epoxide => Aflatoxin B1exo-8,9-epoxide-GSH. Aflatoxin B1-exo-8,9-epoxide + Glutathione <=> Aflatoxin B1exo-8,9-epoxide-GSH (R09409, EC 2.5.1.18). Catalysed by glutathione S-transferase: 118456162, 118456190, 118456197, 118456850, 118456851, 118456852, 118456854, 118457033, 118457034, 118457170, 118457171, 118458048, 118458050, 118458051, 118458646, 118467292, 118467490, 118467500, GstD11, gfzf, 118459702, 118468924, 118460052, 118461650, Mgstl; prostaglandin-H2 D-isomerase / glutathione transferase: GstS1.
- Links 4-(Methylnitrosamino)-1-(3-pyridyl)-1-butanol and 4-(Methylnitrosamino)-1-(3-pyridyl)-1-butanol glucuronide. 4-(Methylnitrosamino)-1-(3-pyridyl)-1-butanol + UDP-glucuronate <=> 4-(Methylnitrosamino)-1-(3-pyridyl)-1-butanol glucuronide + UDP (R09426, EC 2.4.1.17). Catalysed by glucuronosyltransferase: 118462052, 118463140, 118463234, 118463542, 118464294, 118456745, 118456891, 118456892, 118457269, 118466655, 118466656, 118466713, 118458804, 118467702, 118467703, 118468719.
- Links 4-(Methylnitrosamino)-1-(3-pyridyl)-1-butanol and NNAL-N-glucuronide. 4-(Methylnitrosamino)-1-(3-pyridyl)-1-butanol + UDP-glucuronate <=> NNAL-N-glucuronide + UDP (R09427, EC 2.4.1.17). Catalysed by glucuronosyltransferase: 118462052, 118463140, 118463234, 118463542, 118464294, 118456745, 118456891, 118456892, 118457269, 118466655, 118466656, 118466713, 118458804, 118467702, 118467703, 118468719.

This pathway is Metabolism of xenobiotics by cytochrome P450 - Anopheles albimanus.
KEGG pathway aali00980
Class: Metabolism > Xenobiotics biodegradation and metabolism
